Purine nucleoside salvage in Flavobacterium sandaracinum

Class: Purine metabolism. Proteins placed by automatic annotation (unreviewed entries).

Other members. Genes: E0F91_14970 (A0A4R5CLJ1)
